L-valine degradation in Tahibacter aquaticus

Class: Amino-acid degradation. Proteins placed by automatic annotation (unreviewed entries).

Member: 3-hydroxyisobutyrate dehydrogenase (EC 1.1.1.31). Genes: DFR29_11015 (A0A4R6YTC3)
  3-hydroxy-2-methylpropanoate + NAD(+) = 2-methyl-3-oxopropanoate + NADH + H(+) [RHEA:17681]
